N-glycan degradation in Penicillium italicum

Class: Glycan metabolism. Proteins placed by automatic annotation (unreviewed entries).

Other members. Genes: PITC_049020 (A0A0A2K9S7), PITC_038540 (A0A0A2KGQ7), PITC_043150 (A0A0A2KPU2), PITC_064780 (A0A0A2KTC3), PITC_027540 (A0A0A2KXW3), PITC_098050 (A0A0A2KZ08), PITC_099270 (A0A0A2LD43), PITC_040740 (A0A0A2LFV7)
